Organism: Ketogulonicigenium vulgare WSH-001. Proteins placed by automatic annotation (unreviewed entries).

Sub-pathway: heme O from protoheme
Step 1 of 1: heme o synthase (EC 2.5.1.141). Genes: cox10 (KVU_0308, F9Y9G5)
  heme b + (2E,6E)-farnesyl diphosphate + H2O = Fe(II)-heme o + diphosphate [RHEA:28070]

Pathway: heme O biosynthesis (porphyrin-containing compound metabolism) in Ketogulonicigenium vulgare WSH-001.
